Pathway: Pentose phosphate pathway - Halorarum salinum
KEGG pathway halu00030
Organism: Halorarum salinum (Prokaryotes > Archaea > Methanobacteriota > Halorarum)
The steps and any description are KEGG's general ones. This genome's genes are matched to them by orthology.
Only part of this genome's gene assignments is listed here.
Class: Metabolism > Carbohydrate metabolism

The pentose phosphate pathway is a process of glucose turnover that produces NADPH as reducing equivalents and pentoses as essential parts of nucleotides. There are two different phases in the pathway. One is irreversible oxidative phase in which glucose-6P is converted to ribulose-5P by oxidative decarboxylation, and NADPH is generated. The other is reversible non-oxidative phase in which phosphorylated sugars are interconverted to generate xylulose-5P, ribulose-5P, and ribose-5P. Phosphoribosyl pyrophosphate (PRPP) formed from ribose-5P is an activated compound used in the biosynthesis of histidine and purine/pyrimidine nucleotides. This pathway map also shows the Entner-Doudoroff pathway where 6-P-gluconate is dehydrated and then cleaved into pyruvate and glyceraldehyde-3P.

Pentose phosphate pathway, oxidative phase, glucose-6P => ribulose-5P (module M00006, partly present):
(1) beta-D-Glucose 6-phosphate => D-Glucono-1,5-lactone 6-phosphate. beta-D-Glucose 6-phosphate + NAD+ <=> D-Glucono-1,5-lactone 6-phosphate + NADH + H+ (R10907, EC 1.1.1.388). Catalysed by NAD+ dependent glucose-6-phosphate dehydrogenase: HUG12_18245.
(2) D-Glucono-1,5-lactone 6-phosphate => 6-Phospho-D-gluconate. Reaction R02035.
(3) 6-Phospho-D-gluconate => D-Ribulose 5-phosphate. 6-Phospho-D-gluconate + NADP+ <=> D-Ribulose 5-phosphate + CO2 + NADPH + H+ (R01528, EC 1.1.1.44). Catalysed by 6-phosphogluconate dehydrogenase: gnd (HUG12_03635). Alternatively: 6-Phospho-D-gluconate + NAD+ <=> D-Ribulose 5-phosphate + CO2 + NADH + H+ (R10221, EC 1.1.1.343). Catalysed by 6-phosphogluconate dehydrogenase: gnd.

Further reactions:
D-Ribulose 5-phosphate <=> D-Ribose 5-phosphate. D-Ribose 5-phosphate <=> D-Ribulose 5-phosphate (R01056, EC 5.3.1.6). Catalysed by ribose 5-phosphate isomerase A: rpiA (HUG12_02790).
D-Fructose 6-phosphate <=> alpha-D-Glucose 6-phosphate. alpha-D-Glucose 6-phosphate <=> D-Fructose 6-phosphate (R13199, EC 5.3.1.9). Catalysed by glucose-6-phosphate isomerase: HUG12_05965.
alpha-D-Glucose 6-phosphate <=> beta-D-Glucose 6-phosphate (R02739, EC 5.3.1.9). Catalysed by glucose-6-phosphate isomerase: HUG12_05965.
D-Fructose 1,6-bisphosphate <=> D-Glyceraldehyde 3-phosphate. D-Fructose 1,6-bisphosphate <=> Glycerone phosphate + D-Glyceraldehyde 3-phosphate (R01068, EC 4.1.2.13). Catalysed by fructose-bisphosphate aldolase, class I: HUG12_08715; fructose-bisphosphate aldolase / 2-amino-3,7-dideoxy-D-threo-hept-6-ulosonate synthase: HUG12_16500.
2-Dehydro-3-deoxy-6-phospho-D-gluconate <=> D-Glyceraldehyde 3-phosphate + Pyruvate (R05605, EC 4.1.2.14). Catalysed by 2-dehydro-3-deoxyphosphogluconate aldolase / (4S)-4-hydroxy-2-oxoglutarate aldolase: HUG12_07600.
D-Ribose 5-phosphate <=> 5-Phospho-alpha-D-ribose 1-diphosphate. ATP + D-Ribose 5-phosphate <=> AMP + 5-Phospho-alpha-D-ribose 1-diphosphate (R01049, EC 2.7.6.1). Catalysed by ribose-phosphate pyrophosphokinase: prs (HUG12_02595), prs (HUG12_09025).
D-Fructose 1,6-bisphosphate => D-Fructose 6-phosphate. D-Fructose 1,6-bisphosphate + H2O <=> D-Fructose 6-phosphate + Orthophosphate (R00762, EC 3.1.3.11). Catalysed by fructose-1,6-bisphosphatase I: HUG12_08710.
D-Fructose 6-phosphate => D-Fructose 1,6-bisphosphate. ADP + D-Fructose 6-phosphate <=> AMP + D-Fructose 1,6-bisphosphate (R05805, EC 2.7.1.146). Catalysed by ADP-dependent phosphofructokinase/glucokinase: HUG12_09055.
alpha-D-Glucose 6-phosphate <=> beta-D-Fructose 6-phosphate (R02740, EC 5.3.1.9). Catalysed by glucose-6-phosphate isomerase: HUG12_05965.
D-Glycerate => 2-Phospho-D-glycerate. D-Glycerate + ATP <=> 2-Phospho-D-glycerate + ADP (R08572, EC 2.7.1.165). Catalysed by glycerate 2-kinase: HUG12_04655, HUG12_08255, HUG12_11475.
alpha-D-Ribose 1-phosphate <=> D-Ribose 5-phosphate (R01057, EC 5.4.2.2). Catalysed by phosphomannomutase / phosphoglucomutase: glmM (HUG12_03405).
2-Deoxy-D-ribose 5-phosphate <=> D-Glyceraldehyde 3-phosphate. 2-Deoxy-D-ribose 5-phosphate <=> D-Glyceraldehyde 3-phosphate + Acetaldehyde (R01066, EC 4.1.2.4). Catalysed by deoxyribose-phosphate aldolase: deoC (HUG12_15840).

Modules complete in this genome:
PRPP biosynthesis, ribose-5P => PRPP (M00005)
Pentose bisphosphate pathway (nucleoside degradation), archaea, nucleoside/NMP => 3-PGA/glycerone phosphate (M00968)
